Organism: Petunia axillaris
Source: MapMan bin assignment (PLAZA 5.0)

Genes assigned to this bin (1):
- Peaxi162Scf00647g00043

MapMan bin: Cytoskeleton organisation > microtubular network > microtubule Tubulin heterodimer formation > Augmin gamma-Tubulin Ring Complex recruiting complex > accessory component EDE1
Identifier: 20.1.2.2.9
Parent bin: Cytoskeleton organisation > microtubular network > microtubule Tubulin heterodimer formation > Augmin gamma-Tubulin Ring Complex recruiting complex
